Pathway: DNA replication - Flavobacterium cupriresistens
KEGG pathway fcg03030
Organism: Flavobacterium cupriresistens (Prokaryotes > Bacteria > Bacteroidota > Flavobacterium)
Genes are placed on KEGG's reference pathway by orthology. The organism may not use every step.
Class: Genetic Information Processing > Replication and repair

A complex network of interacting proteins and enzymes is required for DNA replication. Generally, DNA replication follows a multistep enzymatic pathway. At the DNA replication fork, a DNA helicase (DnaB or MCM complex) precedes the DNA synthetic machinery and unwinds the duplex parental DNA in cooperation with the SSB or RPA. On the leading strand, replication occurs continuously in a 5 to 3 direction, whereas on the lagging strand, DNA replication occurs discontinuously by synthesis and joining of short Okazaki fragments. In prokaryotes, the leading strand replication apparatus consists of a DNA polymerase (pol III core), a sliding clamp (beta), and a clamp loader (gamma delta complex). The DNA primase (DnaG) is needed to form RNA primers. Normally, during replication of the lagging-strand DNA template, an RNA primer is removed either by an RNase H or by the 5 to 3 exonuclease activity of DNA pol I, and the DNA ligase joins the Okazaki fragments. In eukaryotes, three DNA polymerases (alpha, delta, and epsilon) have been identified. DNA primase forms a permanent complex with DNA polymerase alpha. PCNA and RFC function as a clamp and a clamp loader. FEN 1 and RNase H1 remove the RNA from the Okazaki fragments and DNA ligase I joins the DNA.

## Genes
LNP23_09815: 3'-5' exonuclease [K02342; EC 2.7.7.7]
LNP23_10030: GIY-YIG nuclease family protein [K02342; EC 2.7.7.7]
LNP23_14330: GIY-YIG nuclease family protein [K02342; EC 2.7.7.7]
LNP23_15570: 3'-5' exonuclease [K02342; EC 2.7.7.7]
LNP23_22435: 3'-5' exonuclease [K02342; EC 2.7.7.7]
dnaE (LNP23_06370): (GenBank) DNA polymerase III subunit alpha [K02337; EC 2.7.7.7]
dnaE (LNP23_10035): (GenBank) DNA polymerase III subunit alpha [K02337; EC 2.7.7.7]
dnaX (LNP23_18905): (GenBank) DNA polymerase III subunit gamma/tau [K02343; EC 2.7.7.7]
LNP23_04515: DNA polymerase III subunit delta' [K02341; EC 2.7.7.7]
holA (LNP23_16080): (GenBank) DNA polymerase III subunit delta [K02340; EC 2.7.7.7]
dnaN (LNP23_15080): (GenBank) DNA polymerase III subunit beta [K02338; EC 2.7.7.7]
dnaB (LNP23_00245): (GenBank) replicative DNA helicase [K02314; EC 5.6.2.3]
dnaG (LNP23_08835): (GenBank) DNA primase [K02316; EC 2.7.7.101]
ssb (LNP23_04075): (GenBank) single-stranded DNA-binding protein [K03111]
ssb (LNP23_07555): (GenBank) single-stranded DNA-binding protein [K03111]
LNP23_21120: single-stranded DNA-binding protein [K03111]
rnhA (LNP23_05280): (GenBank) ribonuclease HI [K03469; EC 3.1.26.4]
LNP23_09790: ribonuclease HII [K03470; EC 3.1.26.4]
polA (LNP23_07950): (GenBank) DNA polymerase I [K02335; EC 2.7.7.7]
ligA (LNP23_14225): (GenBank) NAD-dependent DNA ligase LigA [K01972; EC 6.5.1.2]
